Organism: Beauveria bassiana ARSEF 2860. Proteins placed by automatic annotation (unreviewed entries).

Other members. Genes: BBA_05914 (J4KN61), BBA_07269 (J4W092)

Pathway: selenocysteinyl-tRNA(Sec) biosynthesis (aminoacyl-trna biosynthesis) in Beauveria bassiana ARSEF 2860.
